Organism: Sphingomonas ginsenosidivorax. Proteins placed by automatic annotation (unreviewed entries).

Sub-pathway: CDP-diacylglycerol from sn-glycerol 3-phosphate
Step 3 of 3: phosphatidate cytidylyltransferase (EC 2.7.7.41). Genes: FSB78_03825 (A0A5C6UNB8)
  a 1,2-diacyl-sn-glycero-3-phosphate + CTP + H(+) = a CDP-1,2-diacyl-sn-glycerol + diphosphate [RHEA:16229]

Pathway: CDP-diacylglycerol biosynthesis (phospholipid metabolism) in Sphingomonas ginsenosidivorax.
